A KEGG organism pathway
Organism: Lelliottia jeotgali (Prokaryotes > Bacteria > Enterobacteria > Lelliottia)
Genes are placed on KEGG's reference pathway by orthology. The organism may not use every step.

Reactions:
* L-Aspartate => 4-Phospho-L-aspartate. ATP + L-Aspartate <=> ADP + 4-Phospho-L-aspartate (R00480, EC 2.7.2.4). Catalysed by aspartate kinase: LJPFL01_0230; bifunctional aspartokinase / homoserine dehydrogenase 1: LJPFL01_0642; bifunctional aspartokinase / homoserine dehydrogenase 2: LJPFL01_4162.
* Sulfate => Adenylyl sulfate. ATP + Sulfate <=> Diphosphate + Adenylyl sulfate (R00529, EC 2.7.7.4). Catalysed by sulfate adenylyltransferase subunit 1: LJPFL01_3271; sulfate adenylyltransferase subunit 2: LJPFL01_3272.
* Pyruvate + L-Aspartate 4-semialdehyde => (2S,4S)-4-Hydroxy-2,3,4,5-tetrahydrodipicolinate. L-Aspartate 4-semialdehyde + Pyruvate <=> (2S,4S)-4-Hydroxy-2,3,4,5-tetrahydrodipicolinate + H2O (R10147, EC 4.3.3.7). Catalysed by 4-hydroxy-tetrahydrodipicolinate synthase: LJPFL01_3026.
* (2S,4S)-4-Hydroxy-2,3,4,5-tetrahydrodipicolinate => 2,3,4,5-Tetrahydrodipicolinate. 2,3,4,5-Tetrahydrodipicolinate + NAD+ + H2O <=> (2S,4S)-4-Hydroxy-2,3,4,5-tetrahydrodipicolinate + NADH + H+ (R04198, EC 1.17.1.8). Catalysed by 4-hydroxy-tetrahydrodipicolinate reductase: LJPFL01_0674.
* (2S,4S)-4-Hydroxy-2,3,4,5-tetrahydrodipicolinate => 2,3,4,5-Tetrahydrodipicolinate. 2,3,4,5-Tetrahydrodipicolinate + NADP+ + H2O <=> (2S,4S)-4-Hydroxy-2,3,4,5-tetrahydrodipicolinate + NADPH + H+ (R04199, EC 1.17.1.8). Catalysed by 4-hydroxy-tetrahydrodipicolinate reductase: LJPFL01_0674.

Other genes on the map:
* LJPFL01_3946: Aspartate-semialdehyde dehydrogenase [K00133; EC 1.2.1.11]

This pathway is Monobactam biosynthesis - Lelliottia jeotgali.
KEGG pathway lef00261
Class: Metabolism > Biosynthesis of other secondary metabolites
